One subsystem of Gut microbiome atlas model msp_0219, a genome-scale metabolic model of unclassified Bacteroides (metagenomic species pangenome msp_0219): 4 reactions.
The model file names no subsystems; reactions are grouped by the subsystem or pathway that their identifiers have in BiGG, VMH, KEGG or MetaCyc, so a group may be only a fragment of its pathway.

reaction | equation | compartment | EC | gene rule | PMID
D-Fructose-6-phosphate D-erythrose-4-phosphate-lyase | Phosphate + H+ + D-fructose-6-phosphate -> H2O + Acetylphosphate + D-Erythrose4-phosphate | cytosol | 4.1.2.9, 4.1.2.22 | - | -
D-Fructose 6-phosphate:D-glyceraldehyde-3-phosphate glycolaldehyde | D-fructose-6-phosphate + Glyceraldehyde3-phosphate <-> D-Xylulose5-phosphate + D-Erythrose4-phosphate | cytosol | 2.2.1.1 | - | -
Sedoheptulose 1,7-bisphosphate D-glyceraldehyde-3-phosphate-lyase | Sedoheptulose 1,7-bisphosphate <-> Glycerone-phosphate + D-Erythrose4-phosphate | cytosol | 4.1.2.13 | - | -
ATP:sedoheptulose 7-phosphate | ATP + Volemulose -> ADP + Sedoheptulose7-phosphate | cytosol | 2.7.1.14 | - | -

Subsystem: Carbon fixation in photosynthetic organisms